Pathway: Cyanoamino acid metabolism - Rufibacter tibetensis
KEGG pathway rti00460
Organism: Rufibacter tibetensis (Prokaryotes > Bacteria > Bacteroidota > Rufibacter)
The steps and any description are KEGG's general ones. This genome's genes are matched to them by orthology.
Class: Metabolism > Metabolism of other amino acids

Reactions:
* alpha-Aminopropiononitrile => Alanine. alpha-Aminopropiononitrile + 2 H2O <=> Alanine + Ammonia (R03542, EC 3.5.5.1). Catalysed by nitrilase: DC20_06340.
* gamma-Amino-gamma-cyanobutanoate => Glutamate. gamma-Amino-gamma-cyanobutanoate + 2 H2O <=> Glutamate + Ammonia (R01887, EC 3.5.5.1). Catalysed by nitrilase: DC20_06340.
* L-Asparagine => L-Aspartate. L-Asparagine + H2O <=> L-Aspartate + Ammonia (R00485, EC 3.5.1.1). Catalysed by L-asparaginase: DC20_20460; L-asparaginase / beta-aspartyl-peptidase: DC20_14560, DC20_14570, DC20_17535.
* 3-Cyano-L-alanine => gamma-Glutamyl-beta-cyanoalanine. 3-Cyano-L-alanine + L-Glutamate <=> gamma-Glutamyl-beta-cyanoalanine + H2O (R03970, EC 2.3.2.2). Catalysed by gamma-glutamyltranspeptidase / glutathione hydrolase: DC20_00655, DC20_02525, DC20_09515.
* 3-Aminopropiononitrile => gamma-Glutamyl-beta-aminopropiononitrile. 3-Aminopropiononitrile + L-Glutamate <=> gamma-Glutamyl-beta-aminopropiononitrile + H2O (R03971, EC 2.3.2.2). Catalysed by gamma-glutamyltranspeptidase / glutathione hydrolase: DC20_00655, DC20_02525, DC20_09515.
* Dhurrin => (S)-4-Hydroxymandelonitrile. Dhurrin + H2O <=> (S)-4-Hydroxymandelonitrile + beta-D-Glucose (R10035, EC 3.2.1.21). Catalysed by beta-glucosidase: DC20_05230, DC20_06460; beta-glucosidase: DC20_09465.
* Glycine <=> L-Serine. 5,10-Methylenetetrahydrofolate + Glycine + H2O <=> Tetrahydrofolate + L-Serine (R00945, EC 2.1.2.1). Catalysed by glycine hydroxymethyltransferase: glyA (DC20_08725).
* Prunasin => Mandelonitrile. Prunasin + H2O <=> Mandelonitrile + D-Glucose (R02558, EC 3.2.1.21). Catalysed by beta-glucosidase: DC20_05230, DC20_06460; beta-glucosidase: DC20_09465.
* Amygdalin => Prunasin. Prunasin + D-Glucose <=> Amygdalin + H2O (R02985, EC 3.2.1.21). Catalysed by beta-glucosidase: DC20_05230, DC20_06460; beta-glucosidase: DC20_09465.
* Lotaustralin => (2R)-2-Hydroxy-2-methylbutanenitrile. Lotaustralin + H2O <=> (2R)-2-Hydroxy-2-methylbutanenitrile + beta-D-Glucose (R10039, EC 3.2.1.21). Catalysed by beta-glucosidase: DC20_05230, DC20_06460; beta-glucosidase: DC20_09465.
* Linamarin => Acetone cyanohydrin. Linamarin + H2O <=> Acetone cyanohydrin + beta-D-Glucose (R10040, EC 3.2.1.21). Catalysed by beta-glucosidase: DC20_05230, DC20_06460; beta-glucosidase: DC20_09465.
